EMBL GEMs Nocardioides szechwanensis CGMCC 1 11147: 4 hydroxyphenylacetate catabolism
Organism: Nocardioides szechwanensis CGMCC 1 11147
5 reactions and 1 gene.
The model file names no subsystems; reactions are grouped by the subsystem or pathway that their identifiers have in BiGG, VMH, KEGG or MetaCyc, so a group may be only a fragment of its pathway.

1. 4 hydroxyphenylacetate 3 monooxygenase nadh, EC 1.14.14.9
   H+ + NADH + O2 + 4-Hydroxyphenylacetate → H2O + NAD+ + 3-4-Dihydroxyphenylacetate  (cytosol)

2. 3 4 dihydroxyphenylacetate 2 3 dioxygenase, EC 1.13.11.15
   O2 + 3-4-Dihydroxyphenylacetate → H+ + 2-Hydroxy-5-carboxymethylmuconate-Semialdehyde  (cytosol)

3. 5 carboxy 2 oxohept 3 enedioate decarboxylation
   H+ + 5-Carboxy-2-oxohept-3-enedioate → CO2 + 2-Hydroxyhepta-2-4-dienedioate  (cytosol)
   Genes: WP_091021574.1

4. 2hh24dd hydratase
   H2O + 2-Hydroxyhepta-2-4-dienedioate → 4-Hydroxy-2-ketopimelate  (cytosol)

5. 4h2kpi Lyase, EC 4.1.2.52
   4-Hydroxy-2-ketopimelate → Pyruvate + Succinic semialdehyde  (cytosol)